Ribosome - Gordonia rubripertincta
KEGG pathway gru03010
Organism: Gordonia rubripertincta (Prokaryotes > Bacteria > Actinomycetota > Gordonia)
The steps and any description are KEGG's general ones. This genome's genes are matched to them by orthology.
Class: Genetic Information Processing > Translation

## Genes
- rpsA (GCWB2_10150): 30S ribosomal protein S1 [K02945]
- rpsB (GCWB2_14800): 30S ribosomal protein S2 [K02967]
- rpsC (GCWB2_19065): 30S ribosomal protein S3 [K02982]
- rpsD (GCWB2_18660): 30S ribosomal protein S4 [K02986]
- rpsE (GCWB2_18760): 30S ribosomal protein S5 [K02988]
- rpsF (GCWB2_23145): 30S ribosomal protein S6 [K02990]
- rpsG (GCWB2_19280): 30S ribosomal protein S7 [K02992]
- rpsH (GCWB2_18775): 30S ribosomal protein S8 [K02994]
- rpsI (GCWB2_08320): 30S ribosomal protein S9 [K02996]
- rpsJ (GCWB2_19100): 30S ribosomal protein S10 [K02946]
- rpsK (GCWB2_18665): 30S ribosomal protein S11 [K02948]
- rpsL (GCWB2_19285): 30S ribosomal protein S12 [K02950]
- rpsM (GCWB2_18670): 30S ribosomal protein S13 [K02952]
- rpsN (GCWB2_00095): 30S ribosomal protein S14 [K02954]
- rpsZ (GCWB2_18825): 30S ribosomal protein S14 type Z [K02954]
- rpsO (GCWB2_14475): 30S ribosomal protein S15 [K02956]
- rpsP (GCWB2_14910): 30S ribosomal protein S16 [K02959]
- rpsQ (GCWB2_19050): 30S ribosomal protein S17 [K02961]
- rpsR1 (GCWB2_00100): 30S ribosomal protein S18 1 [K02963]
- rpsR2 (GCWB2_23135): 30S ribosomal protein S18 1 [K02963]
- rpsS (GCWB2_19075): 30S ribosomal protein S19 [K02965]
- rpsT (GCWB2_16555): 30S ribosomal protein S20 [K02968]
- rplA (GCWB2_05270): 50S ribosomal protein L1 [K02863]
- rplB (GCWB2_19080): 50S ribosomal protein L2 [K02886]
- rplC (GCWB2_19095): 50S ribosomal protein L3 [K02906]
- rplD (GCWB2_19090): 50S ribosomal protein L4 [K02926]
- rplE (GCWB2_18830): 50S ribosomal protein L5 [K02931]
- rplF (GCWB2_18770): 50S ribosomal protein L6 [K02933]
- rplL (GCWB2_05365): 50S ribosomal protein L7/L12 [K02935]
- rplI (GCWB2_23130): 50S ribosomal protein L9 [K02939]
- rplJ (GCWB2_05360): 50S ribosomal protein L10 [K02864]
- rplK (GCWB2_05265): 50S ribosomal protein L11 [K02867]
- rplM (GCWB2_08315): 50S ribosomal protein L13 [K02871]
- rplN (GCWB2_18840): 50S ribosomal protein L14 [K02874]
- rplO (GCWB2_18750): 50S ribosomal protein L15 [K02876]
- rplP (GCWB2_19060): 50S ribosomal protein L16 [K02878]
- rplQ (GCWB2_18650): 50S ribosomal protein L17 [K02879]
- rplR (GCWB2_18765): 50S ribosomal protein L18 [K02881]
- rplS (GCWB2_14875): 50S ribosomal protein L19 [K02884]
- rplT (GCWB2_10245): 50S ribosomal protein L20 [K02887]
- rplU (GCWB2_15030): 50S ribosomal protein L21 [K02888]
- rplV (GCWB2_19070): 50S ribosomal protein L22 [K02890]
- rplW (GCWB2_19085): 50S ribosomal protein L23 [K02892]
- rplX (GCWB2_18835): 50S ribosomal protein L24 [K02895]
- rplY (GCWB2_07625): 50S ribosomal protein L25 [K02897]
- rpmA (GCWB2_15025): 50S ribosomal protein L27 [K02899]
- rpmB1 (GCWB2_00085): 50S ribosomal protein L28 [K02902]
- rpmB2 (GCWB2_16675): 50S ribosomal protein L28 [K02902]
- rpmC (GCWB2_19055): 50S ribosomal protein L29 [K02904]
- rpmD (GCWB2_18755): 50S ribosomal protein L30 [K02907]
- rpmE1 (GCWB2_00075): 50S ribosomal protein L31 type B [K02909]
- rpmE2 (GCWB2_09350): 50S ribosomal protein L31 [K02909]
- GCWB2_07090: 50S ribosomal protein L32 [K02911]
- rpmG1 (GCWB2_00090): 50S ribosomal protein L33 2 [K02913]
- rpmG2 (GCWB2_05215): 50S ribosomal protein L33 [K02913]
- rpmH (GCWB2_23880): 50S ribosomal protein L34 [K02914]
- rpmI (GCWB2_10240): 50S ribosomal protein L35 [K02916]
- rpmJ (GCWB2_18675): 50S ribosomal protein L36 [K02919]
- GCWB2_09475: 16S ribosomal RNA [K01977]
- GCWB2_06530: 16S ribosomal RNA [K01977]
- GCWB2_09480: 23S ribosomal RNA [K01980]
- GCWB2_18060: 23S ribosomal RNA [K01980]
- GCWB2_10335: 23S ribosomal RNA [K01980]
- GCWB2_06535: 23S ribosomal RNA [K01980]
- GCWB2_06540: 5S ribosomal RNA [K01985]
